A KEGG organism pathway
Organism: Enterobacter pseudoroggenkampii (Prokaryotes > Bacteria > Enterobacteria > Enterobacter)
Projected from a reference pathway through KEGG orthologs, so not all of it need apply to this organism.

## Reactions
L-Tyrosine => L-Tyrosyl-tRNA(Tyr). ATP + L-Tyrosine + tRNA(Tyr) <=> AMP + Diphosphate + L-Tyrosyl-tRNA(Tyr) (R02918, EC 6.1.1.1). Catalysed by tyrosyl-tRNA synthetase: tyrS (QVH39_09850).
L-Alanine => L-Alanyl-tRNA. ATP + L-Alanine + tRNA(Ala) <=> AMP + Diphosphate + L-Alanyl-tRNA (R03038, EC 6.1.1.7). Catalysed by alanyl-tRNA synthetase: alaS (QVH39_18200).
L-Arginine => L-Arginyl-tRNA(Arg). ATP + L-Arginine + tRNA(Arg) <=> AMP + Diphosphate + L-Arginyl-tRNA(Arg) (R03646, EC 6.1.1.19). Catalysed by arginyl-tRNA synthetase: argS (QVH39_14405).
L-Asparagine => L-Asparaginyl-tRNA(Asn). ATP + L-Asparagine + tRNA(Asn) <=> AMP + Diphosphate + L-Asparaginyl-tRNA(Asn) (R03648, EC 6.1.1.22). Catalysed by asparaginyl-tRNA synthetase: asnS (QVH39_07600).
L-Cysteine => L-Cysteinyl-tRNA(Cys). ATP + L-Cysteine + tRNA(Cys) <=> AMP + Diphosphate + L-Cysteinyl-tRNA(Cys) (R03650, EC 6.1.1.16). Catalysed by cysteinyl-tRNA synthetase: cysS (QVH39_05255).
L-Glutamine => Glutaminyl-tRNA. ATP + L-Glutamine + tRNA(Gln) <=> AMP + Diphosphate + Glutaminyl-tRNA (R03652, EC 6.1.1.18). Catalysed by glutaminyl-tRNA synthetase: glnS (QVH39_06200).
Glycine => Glycyl-tRNA(Gly). ATP + Glycine + tRNA(Gly) <=> AMP + Diphosphate + Glycyl-tRNA(Gly) (R03654, EC 6.1.1.14). Catalysed by glycyl-tRNA synthetase alpha chain: glyQ (QVH39_00855); glycyl-tRNA synthetase beta chain: glyS (QVH39_00860).
L-Histidine => L-Histidyl-tRNA(His). ATP + L-Histidine + tRNA(His) <=> AMP + Diphosphate + L-Histidyl-tRNA(His) (R03655, EC 6.1.1.21). Catalysed by histidyl-tRNA synthetase: hisS (QVH39_17260).
L-Isoleucine => L-Isoleucyl-tRNA(Ile). ATP + L-Isoleucine + tRNA(Ile) <=> AMP + Diphosphate + L-Isoleucyl-tRNA(Ile) (R03656, EC 6.1.1.5). Catalysed by isoleucyl-tRNA synthetase: ileS (QVH39_03305).
L-Leucine => L-Leucyl-tRNA. ATP + L-Leucine + tRNA(Leu) <=> AMP + Diphosphate + L-Leucyl-tRNA (R03657, EC 6.1.1.4). Catalysed by leucyl-tRNA synthetase: leuS (QVH39_06070).
L-Lysine => L-Lysyl-tRNA. ATP + L-Lysine + tRNA(Lys) <=> AMP + Diphosphate + L-Lysyl-tRNA (R03658, EC 6.1.1.6). Catalysed by lysyl-tRNA synthetase, class II: lysS (QVH39_19050).
L-Methionine => L-Methionyl-tRNA. ATP + L-Methionine + tRNA(Met) <=> AMP + Diphosphate + L-Methionyl-tRNA (R03659, EC 6.1.1.10). Catalysed by methionyl-tRNA synthetase: metG (QVH39_15520).
L-Methionyl-tRNA + 10-Formyltetrahydrofolate <=> Tetrahydrofolate + N-Formylmethionyl-tRNA (R03940, EC 2.1.2.9). Catalysed by methionyl-tRNA formyltransferase: fmt (QVH39_21070).
L-Phenylalanine => L-Phenylalanyl-tRNA(Phe). ATP + L-Phenylalanine + tRNA(Phe) <=> AMP + Diphosphate + L-Phenylalanyl-tRNA(Phe) (R03660, EC 6.1.1.20). Catalysed by phenylalanyl-tRNA synthetase alpha chain: pheS (QVH39_09340); phenylalanyl-tRNA synthetase beta chain: pheT (QVH39_09345).
L-Proline => L-Prolyl-tRNA(Pro). ATP + L-Proline + tRNA(Pro) <=> AMP + Diphosphate + L-Prolyl-tRNA(Pro) (R03661, EC 6.1.1.15). Catalysed by prolyl-tRNA synthetase: proS (QVH39_04100).
L-Serine => L-Seryl-tRNA(Ser). ATP + L-Serine + tRNA(Ser) <=> AMP + Diphosphate + L-Seryl-tRNA(Ser) (R03662, EC 6.1.1.11). Catalysed by seryl-tRNA synthetase: serS (QVH39_07435).
L-Threonine => L-Threonyl-tRNA(Thr). ATP + L-Threonine + tRNA(Thr) <=> AMP + Diphosphate + L-Threonyl-tRNA(Thr) (R03663, EC 6.1.1.3). Catalysed by threonyl-tRNA synthetase: thrS (QVH39_09315).
L-Tryptophan => L-Tryptophanyl-tRNA(Trp). ATP + L-Tryptophan + tRNA(Trp) <=> AMP + Diphosphate + L-Tryptophanyl-tRNA(Trp) (R03664, EC 6.1.1.2). Catalysed by tryptophanyl-tRNA synthetase: trpS (QVH39_21460), trpS (QVH39_02670).
L-Valine => L-Valyl-tRNA(Val). ATP + L-Valine + tRNA(Val) <=> AMP + Diphosphate + L-Valyl-tRNA(Val) (R03665, EC 6.1.1.9). Catalysed by valyl-tRNA synthetase: QVH39_20715.
L-Aspartate => L-Aspartyl-tRNA(Asp). tRNA(Asp) + L-Aspartate + ATP <=> L-Aspartyl-tRNA(Asp) + Diphosphate + AMP (R05577, EC 6.1.1.12). Catalysed by aspartyl-tRNA synthetase: aspS (QVH39_14365).
L-Glutamate => L-Glutamyl-tRNA(Glu). tRNA(Glu) + L-Glutamate + ATP <=> L-Glutamyl-tRNA(Glu) + Diphosphate + AMP (R05578, EC 6.1.1.17). Catalysed by glutamyl-tRNA synthetase: gltX (QVH39_16630).
L-Serine => L-Seryl-tRNA(Sec). ATP + L-Serine + tRNA(Sec) <=> AMP + Diphosphate + L-Seryl-tRNA(Sec) (R08218, EC 6.1.1.11). Catalysed by seryl-tRNA synthetase: serS.
L-Seryl-tRNA(Sec) => L-Selenocysteinyl-tRNA(Sec). L-Seryl-tRNA(Sec) + Selenophosphoric acid <=> L-Selenocysteinyl-tRNA(Sec) + Orthophosphate (R08219, EC 2.9.1.1). Catalysed by L-seryl-tRNA(Ser) seleniumtransferase: selA (QVH39_00690), QVH39_02430.

## Other genes on the map
QVH39_16610: tRNA-Ala [K14218]
QVH39_16615: tRNA-Ala [K14218]
QVH39_04355: tRNA-Thr [K14234]

The pathway described above: Aminoacyl-tRNA biosynthesis - Enterobacter pseudoroggenkampii
KEGG pathway epu00970
Class: Genetic Information Processing > Translation
